Valine, leucine, and isoleucine metabolism in Streptococcus constellatus subsp pharyngis SK1060
Subsystem of AGORA2 Streptococcus constellatus subsp pharyngis SK1060, a genome-scale metabolic model of Streptococcus constellatus subsp pharyngis SK1060, version 2.01. It holds 12 reactions and 9 genes.

1. acyl-CoA dehydrogenase (Isobutiryl-CoA) (ACOADH2), EC 1.3.8.1
   2 isobutyryl-CoA(4-) + O2 => 2 2-Methylprop-2-enoyl-CoA + 2 H2O  (cytosol)
   Genes: g.23362.CDS.543

2. Isoleucine Transaminase (ILETA), EC 2.6.1.42
   2-Oxoglutarate + L-isoleucine <=> 3-methyl-2-oxopentanoate + L-glutamate  (cytosol)
   Genes: 1035184.3.peg.797 or 1035184.3.peg.798

3. 2-oxoisovalerate dehydrogenase (acylating; 3-methyl-2-oxopentanoate) (OIVD3), EC 1.2.1.25
   3-methyl-2-oxopentanoate + CoA + NAD+ => 2-methylbutanoyl-CoA(4-) + CO2 + NADH  (cytosol)

4. (S)-2-methylbutanoyl-CoA:oxygen 2,3-oxidoreductase (ACOAD20), EC 1.3.8.1
   2 2-methylbutanoyl-CoA(4-) + O2 => 2 2-methylcrotonoyl-CoA(4-) + 2 H2O  (cytosol)
   Genes: g.23362.CDS.543

5. Leucine Transaminase (LEUTA), EC 2.6.1.42, 2.6.1.6, 2.6.1.67
   2-Oxoglutarate + L-leucine <=> 4-methyl-2-oxopentanoate + L-glutamate  (cytosol)
   Genes: 1035184.4.797.peg or 1035184.4.798.peg

6. 2-oxoisovalerate dehydrogenase (acylating; 4-methyl-2-oxopentaoate) (OIVD1r), EC 1.2.1.25
   4-methyl-2-oxopentanoate + CoA + NAD+ <=> CO2 + Isovaleryl-CoA + NADH  (cytosol)

7. Valine Transaminase (VALTA), EC 2.6.1.42, 2.6.1.6
   2-Oxoglutarate + L-valine <=> 3-methyl-2-oxobutanoate + L-glutamate  (cytosol)
   Genes: 1035184.3.peg.797 or 1035184.3.peg.798

8. 2-Methylacetyl-CoA thiolase (MACCOAT), EC 2.3.1.16
   2-methylacetoacetyl-CoA(4-) + CoA => Acetyl-CoA + Propanoyl-CoA  (cytosol)
   Genes: g.23362.CDS.160

9. 3-oxoacid CoA-transferase (Succinyl-CoA: acetoacetate) (OCOAT1r), EC 2.8.3.5
   Acetoacetate + Succinyl-CoA <=> Acetoacetyl-CoA + Succinate  (cytosol)
   Genes: (g.23362.CDS.842) and (g.23362.CDS.816)

10. (S)-2-Aceto-2-hydroxybutanoate pyruvate-lyase (carboxylating) (ACHBPL), EC 2.2.1.6
   2-Oxobutanoate + Hydroxy ethyl Thiamin diphosphate <=> (S)-2-Aceto-2-hydroxybutanoate + Thiamine diphosphate  (cytosol)
   Genes: 1035184.3.peg.429

11. pyruvatethiamin diphosphate acetaldehydetransferase (ACLS_a), EC 2.2.1.6
   H+ + Pyruvate + Thiamine diphosphate => CO2 + Hydroxy ethyl Thiamin diphosphate  (cytosol)
   Genes: 1035184.3.peg.429

12. 2-Acetolactate pyruvate-lyase (carboxylating) (ACLS_b), EC 2.2.1.6
   (S)-2-Acetolactate + Thiamine diphosphate <=> Hydroxy ethyl Thiamin diphosphate + Pyruvate  (cytosol)
   Genes: 1035184.3.peg.429